Aminoacyl-tRNA biosynthesis in Anaeromassilibacillus sp. Marseille-P3876 (metagenomic species pangenome msp_0290)
Subsystem of Gut microbiome atlas model msp_0290, a genome-scale metabolic model of Anaeromassilibacillus sp. Marseille-P3876 (metagenomic species pangenome msp_0290). It holds 18 reactions.
The model file names no subsystems; reactions are grouped by the subsystem or pathway that their identifiers have in BiGG, VMH, KEGG or MetaCyc, so a group may be only a fragment of its pathway.

reaction | equation | compartment | EC | gene rule | PMID
L-Tyrosine:tRNA(Tyr) ligase (AMP-forming) | ATP + H+ + L-Tyrosine + tRNA(Tyr) => PPi + AMP + L-Tyrosyl-tRNA(Tyr) | cytosol | 6.1.1.1 | - | -
L-Alanine:tRNA(Ala) ligase (AMP-forming) | ATP + L-Alanine + H+ + tRNA(Ala) => PPi + AMP + L-Alanyl-tRNA | cytosol | 6.1.1.7 | - | -
L-Arginine:tRNA(Arg) ligase (AMP-forming) | ATP + L-Arginine + H+ + tRNA(Arg) => PPi + AMP + L-Arginyl-tRNA | cytosol | 6.1.1.19 | - | -
L-Asparagine:tRNA(Asn) ligase (AMP-forming) | ATP + H+ + L-Asparagine + tRNA(Asn) => PPi + AMP + Asn-tRNA(Asn) | cytosol | 6.1.1.22 | - | -
L-Cysteine:tRNA(Cys) ligase (AMP-forming) | ATP + H+ + L-Cysteine + tRNA(Cys) => PPi + AMP + L-Cysteinyl-tRNA(Cys) | cytosol | 6.1.1.16 | - | -
L-Glutamine:tRNA(Gln) ligase (AMP-forming) | ATP + L-Glutamine + H+ + tRNA(Gln) => PPi + AMP + Gln-tRNA(Gln) | cytosol | 6.1.1.18 | - | -
Glycine:tRNA(Gly) ligase (AMP-forming) | ATP + Glycine + H+ + tRNA(Gly) => PPi + AMP + Glycyl-tRNA(Gly) | cytosol | 6.1.1.14 | - | -
L-Histidine:tRNA(His) ligase (AMP-forming) | ATP + H+ + L-Histidine + tRNA(His) => PPi + AMP + L-Histidyl-tRNA(His) | cytosol | 6.1.1.21 | - | -
L-Isoleucine:tRNA(Ile) ligase (AMP-forming) | ATP + H+ + L-Isoleucine + tRNA(Ile) => PPi + AMP + L-Isoleucyl-tRNA(Ile) | cytosol | 6.1.1.5 | - | -
L-Leucine:tRNA(Leu) ligase (AMP-forming) | ATP + H+ + L-Leucine + tRNA(Leu) => PPi + AMP + L-Leucyl-tRNA | cytosol | 6.1.1.4 | - | -
L-Methionine:tRNAMet ligase (AMP-forming) | ATP + L-Methionine + H+ + tRNA(Met) => PPi + AMP + L-Methionyl-tRNA | cytosol | 6.1.1.10 | - | -
L-Phenylalanine:tRNA(Ala) ligase (AMP-forming) | ATP + L-Phenylalanine + H+ + tRNA(Phe) => PPi + AMP + L-Phenylalanyl-tRNA(Phe) | cytosol | 6.1.1.20 | - | -
L-Proline:tRNA(Pro) ligase (AMP-forming) | ATP + H+ + L-Proline + tRNA(Pro) => PPi + AMP + L-Prolyl-tRNA(Pro) | cytosol | 6.1.1.15 | - | -
L-Serine:tRNA(Ser) ligase (AMP-forming) | ATP + L-Serine + tRNA(Ser) => PPi + AMP + L-Seryl-tRNA(Ser) | cytosol | 6.1.1.11 | - | -
L-Threonine:tRNA(Thr) ligase (AMP-forming) | ATP + L-Threonine + tRNA(Thr) => PPi + AMP + L-Threonyl-tRNA(Thr) | cytosol | 6.1.1.3 | - | -
L-Tryptophan -tRNA(Trp) ligase (AMP-forming) | ATP + L-Tryptophan + H+ + tRNA(Trp) => PPi + AMP + L-Tryptophanyl-tRNA(Trp) | cytosol | 6.1.1.2 | - | -
L-Valine:tRNAVal ligase (AMP-forming) | ATP + H+ + L-Valine + tRNA(Val) => PPi + AMP + L-Valyl-tRNA(Val) | cytosol | 6.1.1.9 | - | -
L-Aspartate:tRNA(Asp) ligase (AMP-forming) | ATP + L-Aspartate + H+ + tRNA(Asp) => PPi + AMP + L-Aspartyl-tRNA(Asp) | cytosol | 6.1.1.12, 6.1.1.23 | - | -